Methylglyoxal degradation in Azospirillum lipoferum

Class: Secondary metabolite metabolism. Proteins placed by automatic annotation (unreviewed entries).

Sub-pathway: (R)-lactate from methylglyoxal
Step 1 of 2: lactoylglutathione lyase (EC 4.4.1.5). Genes: gloA (FZ942_06485, A0A5A9GW52)
  (R)-S-lactoylglutathione = methylglyoxal + glutathione [RHEA:19069]
Step 2 of 2: hydroxyacylglutathione hydrolase (EC 3.1.2.6). Genes: gloB (FZ942_14210, A0A5A9GP14)
  an S-(2-hydroxyacyl)glutathione + H2O = a 2-hydroxy carboxylate + glutathione + H(+) [RHEA:21864]
